cholesterol degradation to androstenedione I (cholesterol oxidase) in Paragemmobacter aquarius
Subsystem of Gemmobacter-aquarius (paromita98/RECONSTRUCTION-OF-GENOME-SCALE-METABOLIC-MODEL), a genome-scale metabolic model of Paragemmobacter aquarius. It holds 41 reactions and 2 genes.

1. Succinyl-CoA:acetyl-CoA C-acyltransferase (rxn00598_c0), EC 2.3.1.9, 2.3.1.16
   CoA + 3-Oxoadipyl-CoA -> Acetyl-CoA + Succinyl-CoA  (cytosol)

2. acetyl-CoA:propanoyl-CoA 2-C-acetyltransferase (rxn00676_c0), EC 2.3.1.9, 2.3.1.16
   Acetyl-CoA + Propionyl-CoA <-> CoA + 2-Methylacetoacetyl-CoA  (cytosol)

3. butanoyl-CoA:acetyl-CoA C-butanoyltransferase (rxn00874_c0), EC 2.3.1.9, 2.3.1.16
   Acetyl-CoA + Butyryl-CoA <-> CoA + 3-Oxohexanoyl-CoA  (cytosol)

4. (S)-Hydroxyhexanoyl-CoA:NAD+ oxidoreductase (rxn03249_c0), EC 1.1.1.35
   NAD + (S)-Hydroxyhexanoyl-CoA <-> H+ + NADH + 3-Oxohexanoyl-CoA  (cytosol)
   Genes: NZ_CP028918_1_3273665_3275830

5. Octanoyl-CoA:acetyl-CoA C-acyltransferase (rxn02680_c0), EC 2.3.1.9, 2.3.1.16
   Acetyl-CoA + Octanoyl-CoA <-> CoA + 3-Oxodecanoyl-CoA  (cytosol)

6. (S)-Hydroxydecanoyl-CoA:NAD+ oxidoreductase (rxn03244_c0), EC 1.1.1.35
   NAD + (S)-Hydroxydecanoyl-CoA <-> H+ + NADH + 3-Oxodecanoyl-CoA  (cytosol)
   Genes: NZ_CP028918_1_3273665_3275830

7. myristoyl-CoA:acetylCoA C-myristoyltransferase (rxn02804_c0), EC 2.3.1.9, 2.3.1.16
   Acetyl-CoA + Myristoyl-CoA <-> CoA + 3-Oxopalmitoyl-CoA  (cytosol)

8. (S)-3-Hydroxyhexadecanoyl-CoA:NAD+ oxidoreductase (rxn03239_c0), EC 1.1.1.35
   NAD + (S)-3-Hydroxyhexadecanoyl-CoA <-> H+ + NADH + 3-Oxopalmitoyl-CoA  (cytosol)
   Genes: NZ_CP028918_1_3273665_3275830

9. Decanoyl-CoA:acetyl-CoA C-acyltransferase (rxn03243_c0), EC 2.3.1.9, 2.3.1.16
   Acetyl-CoA + Decanoyl-CoA <-> CoA + 3-Oxododecanoyl-CoA  (cytosol)

10. (S)-3-Hydroxydodecanoyl-CoA:NAD+ oxidoreductase (rxn03242_c0), EC 1.1.1.35
   NAD + (S)-3-Hydroxydodecanoyl-CoA <-> H+ + NADH + 3-Oxododecanoyl-CoA  (cytosol)
   Genes: NZ_CP028918_1_3273665_3275830

11. Hexanoyl-CoA:acetyl-CoA C-acyltransferase (rxn03248_c0), EC 2.3.1.9, 2.3.1.16
   Acetyl-CoA + Hexanoyl-CoA <-> CoA + 3-Oxooctanoyl-CoA  (cytosol)

12. (S)-Hydroxyoctanoyl-CoA:NAD+ oxidoreductase (rxn03246_c0), EC 1.1.1.35
   NAD + (S)-Hydroxyoctanoyl-CoA <-> H+ + NADH + 3-Oxooctanoyl-CoA  (cytosol)
   Genes: NZ_CP028918_1_3273665_3275830

13. rxn03796 (rxn03796_c0), EC 2.3.1.9, 2.3.1.16
   CoA + Benzoyl acetyl-CoA <-> H+ + Acetyl-CoA + Benzoyl-CoA  (cytosol)

14. Acyl-CoA:acetyl-CoA C-acyltransferase (rxn05831_c0), EC 2.3.1.9, 2.3.1.16
   Acetyl-CoA + Acyl-CoA <-> CoA + 3-Oxoacyl-CoA  (cytosol)

15. (3S)-3-Hydroxyacyl-CoA:NAD+ oxidoreductase (rxn06037_c0), EC 1.1.1.35
   NAD + (S)-3-Hydroxyacyl-CoA <-> H+ + NADH + 3-Oxoacyl-CoA  (cytosol)
   Genes: NZ_CP028918_1_3273665_3275830

16. Lauroyl-CoA:acetyl-CoA C-acyltransferase (rxn06510_c0), EC 2.3.1.9, 2.3.1.16
   Acetyl-CoA + Lauroyl-CoA <-> CoA + 3-Oxotetradecanoyl-CoA  (cytosol)

17. (S)-3-Hydroxytetradecanoyl-CoA:NAD+ oxidoreductase (rxn06777_c0), EC 1.1.1.35
   H+ + NADH + 3-Oxotetradecanoyl-CoA -> NAD + (S)-3-Hydroxytetradecanoyl-CoA  (cytosol)
   Genes: NZ_CP028918_1_3273665_3275830

18. rxn07681 (rxn07681_c0), EC 2.3.1.9, 2.3.1.16
   Acetyl-CoA + OPC6-CoA <-> CoA + 3-Oxo-OPC8-CoA  (cytosol)

19. rxn07680 (rxn07680_c0), EC 1.1.1.35
   NAD + 3-Hydroxy-OPC8-CoA <-> H+ + NADH + 3-Oxo-OPC8-CoA  (cytosol)
   Genes: NZ_CP028918_1_3273665_3275830

20. rxn07685 (rxn07685_c0), EC 2.3.1.9, 2.3.1.16
   Acetyl-CoA + OPC4-CoA <-> CoA + 3-Oxo-OPC6-CoA  (cytosol)

21. rxn07684 (rxn07684_c0), EC 1.1.1.35
   NAD + 3-Hydroxy-OPC6-CoA <-> H+ + NADH + 3-Oxo-OPC6-CoA  (cytosol)
   Genes: NZ_CP028918_1_3273665_3275830

22. rxn07689 (rxn07689_c0), EC 2.3.1.9, 2.3.1.16
   Acetyl-CoA + (+)-7-Isojasmonic acid CoA <-> CoA + 3-Oxo-OPC4-CoA  (cytosol)

23. rxn07688 (rxn07688_c0), EC 1.1.1.35
   NAD + 3-Hydroxy-OPC4-CoA <-> H+ + NADH + 3-Oxo-OPC4-CoA  (cytosol)
   Genes: NZ_CP028918_1_3273665_3275830

24. rxn07727 (rxn07727_c0), EC 2.3.1.9, 2.3.1.16
   Acetyl-CoA + (4Z,7Z,10Z,13Z,16Z,19Z)-Docosahexaenoyl-CoA <-> CoA + (6Z,9Z,12Z,15Z,18Z,21Z)-3-Oxotetracosahexa-6,9,12,15,18,21-enoyl-CoA  (cytosol)

25. rxn07743 (rxn07743_c0), EC 2.3.1.9, 2.3.1.16
   Acetyl-CoA + (4Z,7Z,10Z,13Z,16Z)-Docosapentaenoyl-CoA <-> CoA + (6Z,9Z,12Z,15Z,18Z)-3-Oxotetracosapenta-6,9,12,15,18-enoyl-CoA  (cytosol)

26. 7-methyl-3-oxo-6-octenoyl-CoA:acetyl-CoA C-acyltransferase (rxn07880_c0), EC 2.3.1.9, 2.3.1.16
   CoA + 7-Methyl-3-oxo-6-octenoyl-CoA <-> Acetyl-CoA + 5-Methylhex-4-enoyl-CoA  (cytosol)

27. 3-methylcrotonyl-CoA:acetyl-CoA C-acyltransferase (rxn07884_c0), EC 2.3.1.9, 2.3.1.16
   CoA + 5-Methyl-3-oxo-4-hexenoyl-CoA <-> H+ + Acetyl-CoA + Dimethylacryloyl-CoA  (cytosol)

28. (S)-3-Hydroxybutanoyl-CoA:NAD+ oxidoreductase (rxn01451_c0), EC 1.1.1.35
   NAD + (S)-3-Hydroxybutyryl-CoA <-> H+ + NADH + Acetoacetyl-CoA  (cytosol)
   Genes: NZ_CP028918_1_3273665_3275830

29. 3alpha,7alpha,24-trihydroxy-5beta-cholestanoyl-CoA:NAD+ oxidoreductase (rxn03287_c0), EC 1.1.1.35
   NAD + 3alpha,7alpha,24-Trihydroxy-5beta-cholestanoyl-CoA <-> H+ + NADH + 3alpha,7alpha-Dihydroxy-5beta-24-oxocholestanoyl-CoA  (cytosol)
   Genes: NZ_CP028918_1_3273665_3275830

30. acetyl-CoA C-acyltransferase, putative / 3-ketoacyl-CoA thiolase, putative (rxn03288_c0), EC 2.3.1.9, 2.3.1.16
   CoA + 3alpha,7alpha-Dihydroxy-5beta-24-oxocholestanoyl-CoA -> Propionyl-CoA + Chenodeoxyglycocholoyl-CoA  (cytosol)

31. 3alpha,7alpha,12alpha-trihydroxy-5beta-cholanoyl-CoA:propanoyl-CoA C-acyltransferase (rxn02639_c0), EC 2.3.1.176, 2.3.1.154
   Propionyl-CoA + Choloyl-CoA <-> CoA + 3alpha,7alpha,12alpha-Trihydroxy-5beta-24-oxocholestanoyl-CoA  (cytosol)
   Genes: NZ_CP028918_1_3271499_3272707

32. 3alpha,7alpha,12alpha,24-tetrahydroxy-5beta-cholestanoyl-CoA:NAD+ oxidoreductase (rxn03289_c0), EC 1.1.1.35
   NAD + 3alpha,7alpha,12alpha,24-Tetrahydroxy-5beta-cholestanoyl-CoA <-> H+ + NADH + 3alpha,7alpha,12alpha-Trihydroxy-5beta-24-oxocholestanoyl-CoA  (cytosol)
   Genes: NZ_CP028918_1_3273665_3275830

33. 3alpha,7alpha,12alpha,24-tetrahydroxy-5beta-cholestanoyl-CoA:NAD+ oxidoreductase (rxn15495_c0), EC 1.1.1.35
   NAD + (24R,25R)-3alpha,7alpha,12alpha,24-Tetrahydroxy-5beta-cholestan-26- oyl-CoA <-> H+ + NADH + 3alpha,7alpha,12alpha-Trihydroxy-5beta-24-oxocholestanoyl-CoA  (cytosol)
   Genes: NZ_CP028918_1_3273665_3275830

34. 4,8,12-Trimethyltridecanoyl-CoA:propanoyl-CoA C2-4,8,12-trimethyltridecanoyltransferase (rxn03636_c0), EC 2.3.1.176, 2.3.1.154
   Propionyl-CoA + 4,8,12-Trimethyltridecanoyl-CoA <-> CoA + 3-Oxopristanoyl-CoA  (cytosol)
   Genes: NZ_CP028918_1_3271499_3272707

35. Propanoyl-CoA:acetyl-CoA C-acyltransferase (rxn14138_c0), EC 2.3.1.176, 2.3.1.154
   Propionyl-CoA + Chenodeoxycholoyl-CoA <-> CoA + 3alpha,7alpha-Dihydroxy-5beta-24-oxocholestanoyl-CoA  (cytosol)
   Genes: NZ_CP028918_1_3271499_3272707

36. (3S)-3-Hydroxyacyl-CoA:NAD+ oxidoreductase (rxn03860_c0), EC 1.1.1.35
   NAD + (Hydroxymethylphenyl)succinyl-CoA <-> H+ + NADH + Benzoylsuccinyl-CoA  (cytosol)
   Genes: NZ_CP028918_1_3273665_3275830

37. (S)-3-hydroxyacyl-CoA:NAD+ oxidoreductase (rxn04750_c0), EC 1.1.1.35
   H+ + NADH + 3-Oxoadipyl-CoA -> NAD + (3S)-3-Hydroxyadipyl-CoA  (cytosol)
   Genes: NZ_CP028918_1_3273665_3275830

38. 3-hydroxy-5-methylhex-4-enoyl-CoA:NAD+ oxidoreductase (rxn07883_c0), EC 1.1.1.35
   NAD + 3-Hydroxy-5-methylhex-4-enoyl-CoA <-> H+ + NADH + 5-Methyl-3-oxo-4-hexenoyl-CoA  (cytosol)
   Genes: NZ_CP028918_1_3273665_3275830

39. 3-hydroxyacyl-CoA dehydrogenase (3-oxooctadecanoyl-CoA) (rxn08700_c0), EC 1.1.1.35
   NAD + (S)-3-Hydroxyoctadecanoyl-CoA -> H+ + NADH + 3-Oxostearoyl-CoA  (cytosol)
   Genes: NZ_CP028918_1_3273665_3275830

40. 3-ketoacyl-CoA thiolase (rxn08767_c0), EC 2.3.1.9, 2.3.1.16
   CoA + 3-Oxostearoyl-CoA -> H+ + Acetyl-CoA + Palmitoyl-CoA  (cytosol)

41. 3-Hydroxy-2-methylpropanoate:NAD+ oxidoreductase (rxn15510_c0), EC 1.1.1.35
   NAD + (2R)-3-hydroxy-2-methylpropanoate <-> H+ + NADH + (2S)-2-methyl-3-oxopropanoate  (cytosol)
   Genes: NZ_CP028918_1_3273665_3275830

Genes: NZ_CP028918_1_3273665_3275830, NZ_CP028918_1_3271499_3272707